Biosynthesis of type II polyketide backbone - Streptomyces graminofaciens
KEGG pathway sgrf01056
Organism: Streptomyces graminofaciens (Prokaryotes > Bacteria > Actinomycetota > Streptomyces)
Projected from a reference pathway through KEGG orthologs, so not all of it need apply to this organism.
Class: Metabolism > Metabolism of terpenoids and polyketides

Reactions
Malonyl-CoA => 3,5,7,9,11,13,15-Heptaoxo-hexadecanoyl-[acp]. 8 Malonyl-CoA + Acyl-carrier protein <=> 3,5,7,9,11,13,15-Heptaoxo-hexadecanoyl-[acp] + 8 CO2 + 8 CoA (R09258, EC 2.3.1.-). Catalysed by minimal PKS ketosynthase (KS/KS alpha): SGFS_016120; minimal PKS chain-length factor (CLF/KS beta): SGFS_016110; minimal PKS acyl carrier protein: SGFS_016310.
3,5,7,9,11,13,15-Heptaoxo-hexadecanoyl-[acp] <=> 7,9,12-Octaketide intermediate 1 (R09259). Catalysed by minimal PKS ketosynthase (KS/KS alpha): SGFS_016120; minimal PKS chain-length factor (CLF/KS beta): SGFS_016110; minimal PKS acyl carrier protein: SGFS_016310.
7,9,12-Octaketide intermediate 1 => 7,9,12-Octaketide intermediate 2. 7,9,12-Octaketide intermediate 1 + NADPH + H+ <=> 7,9,12-Octaketide intermediate 2 + NADP+ (R09262, EC 1.1.1.-). Catalysed by ketoreductase: SGFS_016140.
Malonamoyl-[acyl-carrier protein] + Malonyl-CoA => 18-Carbamoyl-3,5,7,9,11,13,15,17-octaoxooctadecanoyl-[acp]. Malonamoyl-[acyl-carrier protein] + 8 Malonyl-CoA <=> 18-Carbamoyl-3,5,7,9,11,13,15,17-octaoxooctadecanoyl-[acp] + 8 CO2 + 8 CoA (R11516, EC 2.3.1.260). Catalysed by minimal PKS ketosynthase (KS/KS alpha): SGFS_016120; minimal PKS chain-length factor (CLF/KS beta): SGFS_016110; minimal PKS acyl carrier protein: SGFS_016310.
18-Carbamoyl-3,5,7,9,11,13,15,17-octaoxooctadecanoyl-[acp] => C-9 Reduced nonaketamide. 18-Carbamoyl-3,5,7,9,11,13,15,17-octaoxooctadecanoyl-[acp] + NADPH + H+ <=> C-9 Reduced nonaketamide + NADP+ (R06642, EC 1.1.1.-). Catalysed by ketoreductase: SGFS_016140.
Malonyl-CoA => 3,5,7,9,11,13,15,17,19-Nonaoxo-eicosanoyl-[acp]. 10 Malonyl-CoA + Acyl-carrier protein <=> 3,5,7,9,11,13,15,17,19-Nonaoxo-eicosanoyl-[acp] + 10 CO2 + 10 CoA (R06643, EC 2.3.1.235, 2.3.1.-). Catalysed by minimal PKS ketosynthase (KS/KS alpha): SGFS_016120; minimal PKS chain-length factor (CLF/KS beta): SGFS_016110; minimal PKS acyl carrier protein: SGFS_016310.
7,9,12-Decaketide intermediate 1 => 7,9,12-Decaketide intermediate 2. 7,9,12-Decaketide intermediate 1 + NADPH + H+ <=> 7,9,12-Decaketide intermediate 2 + NADP+ (R09263, EC 1.1.1.-). Catalysed by ketoreductase: SGFS_016140.
3,5,7,9,11,13,15,17,19-Nonaoxo-eicosanoyl-[acp] => 7,12-Decaketide intermediate 1. 3,5,7,9,11,13,15,17,19-Nonaoxo-eicosanoyl-[acp] <=> 7,12-Decaketide intermediate 1 + H2O (R09268, EC 4.2.1.-). Catalysed by C7-C12 aromatase (ARO/CYC): SGFS_016290.
Acetyl-CoA + Malonyl-CoA => 3,5,7,9,11,13,15-Heptaoxo-hexadecanoyl-[acp]. Acetyl-CoA + 7 Malonyl-CoA + Acyl-carrier protein <=> 3,5,7,9,11,13,15-Heptaoxo-hexadecanoyl-[acp] + 7 CO2 + 7 CoA (R06635, EC 2.3.1.-). Catalysed by minimal PKS ketosynthase (KS/KS alpha): SGFS_016120; minimal PKS chain-length factor (CLF/KS beta): SGFS_016110; minimal PKS acyl carrier protein: SGFS_016310.
Butanoyl-CoA + Malonyl-CoA => 3,5,7,9,11,13,15-Heptaoxo-octadecanoyl-[acp]. Butanoyl-CoA + 7 Malonyl-CoA + Acyl-carrier protein <=> 3,5,7,9,11,13,15-Heptaoxo-octadecanoyl-[acp] + 7 CO2 + 7 CoA (R06637, EC 2.3.1.-). Catalysed by minimal PKS ketosynthase (KS/KS alpha): SGFS_016120; minimal PKS chain-length factor (CLF/KS beta): SGFS_016110; minimal PKS acyl carrier protein: SGFS_016310.
Malonyl-CoA + Propanoyl-CoA => 3,5,7,9,11,13,15,17,19-Nonaoxo-henicosanoyl-[acp]. Propanoyl-CoA + 9 Malonyl-CoA + Acyl-carrier protein <=> 3,5,7,9,11,13,15,17,19-Nonaoxo-henicosanoyl-[acp] + 9 CO2 + 9 CoA (R06644, EC 2.3.1.-). Catalysed by minimal PKS ketosynthase (KS/KS alpha): SGFS_016120; minimal PKS chain-length factor (CLF/KS beta): SGFS_016110; minimal PKS acyl carrier protein: SGFS_016310.
Links 7,9,12-Decaketide intermediate 4 and 7,9,12-Decaketide intermediate 5. 7,9,12-Decaketide intermediate 4 + NADPH + H+ <=> 7,9,12-Decaketide intermediate 5 + NADP+ (R09264, EC 1.1.1.-). Catalysed by ketoreductase: SGFS_016140.
Butanoyl-CoA + Malonyl-CoA => 3,5,7,9,11,13,15,17,19-Nonaoxo-docosanoyl-[acp]. Butanoyl-CoA + 9 Malonyl-CoA + Acyl-carrier protein <=> 3,5,7,9,11,13,15,17,19-Nonaoxo-docosanoyl-[acp] + 9 CO2 + 9 CoA (R06645, EC 2.3.1.-). Catalysed by minimal PKS ketosynthase (KS/KS alpha): SGFS_016120; minimal PKS chain-length factor (CLF/KS beta): SGFS_016110; minimal PKS acyl carrier protein: SGFS_016310.

Modules complete in this genome
Type II polyketide backbone biosynthesis, acyl-CoA + malonyl-CoA => polyketide (M00778)
